Organism: Leptothrix cholodnii SP-6, genome GCF_000019785.1 (Betaproteobacteria); 38 of 67 orthologous groups of one pathway present.

- DusA, tRNA-dihydrouridine synthase (COG0042; EC 1.3.1.91): LCHO_RS02685 (WP_012345571.1, 346 aa), LCHO_RS08645 (WP_012346757.1, 342 aa), LCHO_RS10660 (WP_050757335.1, 346 aa)
- MiaA, tRNA A37 N6-isopentenylltransferase MiaA (COG0324; EC 2.5.1.75): LCHO_RS06410 (WP_012346316.1, 328 aa)
- MiaB, tRNA A37 methylthiotransferase MiaB (COG0621; EC 2.8.4.3): LCHO_RS02935 (WP_012345621.1, 469 aa), LCHO_RS10305 (WP_012347082.1, 466 aa)
- TsaB, tRNA A37 threonylcarbamoyladenosine modification protein TsaB (COG1214): LCHO_RS01865 (WP_012345407.1, 248 aa)
- TsaC, tRNA A37 threonylcarbamoyladenosine synthetase subunit TsaC/SUA5/YrdC (COG0009; EC 2.7.7.87): LCHO_RS01850 (WP_012345404.1, 346 aa), LCHO_RS12930 (WP_012347605.1, 208 aa)
- TsaD, tRNA A37 threonylcarbamoyltransferase TsaD (COG0533; EC 2.3.1.234): LCHO_RS07445 (WP_012346523.1, 357 aa)
- TsaE, tRNA A37 threonylcarbamoyladenosine biosynthesis protein TsaE (COG0802): LCHO_RS05665 (WP_012346161.1, 160 aa)
- TcdA, tRNA A37 threonylcarbamoyladenosine dehydratase (COG1179): LCHO_RS09740 (WP_012346968.1, 262 aa)
- TrmB, tRNA G46 N7-methylase TrmB (COG0220; EC 2.1.1.33): LCHO_RS09570 (WP_223210527.1, 240 aa)
- TrmD, tRNA G37 N-methylase TrmD (COG0336; EC 2.1.1.228): LCHO_RS03420 (WP_012345720.1, 249 aa)
- MnmA, tRNA U34 2-thiouridine synthase MnmA/TrmU, contains the PP-loop ATPase domain (COG0482; EC 2.8.1.13): LCHO_RS02175 (WP_012345468.1, 380 aa)
- MnmC, tRNA U34 5-methylaminomethyl-2-thiouridine-forming methyltransferase MnmC (COG4121; EC 2.1.1.61): LCHO_RS10300 (WP_012347081.1, 655 aa)
- MnmE, tRNA U34 5-carboxymethylaminomethyl modifying GTPase MnmE/TrmE (COG0486): LCHO_RS21815 (WP_012349376.1, 479 aa)
- MnmG, tRNA U34 5-carboxymethylaminomethyl modifying enzyme MnmG/GidA (COG0445): LCHO_RS20895 (WP_012349188.1, 685 aa)
- PcnB, tRNA nucleotidyltransferase/poly(A) polymerase (COG0617; EC 2.7.7.72): LCHO_RS00535 (WP_012345143.1, 419 aa), LCHO_RS03380 (WP_012345712.1, 498 aa)
- QueA, S-adenosylmethionine:tRNA-ribosyltransferase-isomerase (queuine synthetase) (COG0809; EC 2.4.99.17): LCHO_RS07860 (WP_012346605.1, 356 aa)
- QueC, 7-cyano-7-deazaguanine synthase (queuosine biosynthesis) (COG0603; EC 6.3.4.20): LCHO_RS19960 (WP_012349005.1, 235 aa)
- QueFC, NADPH-dependent 7-cyano-7-deazaguanine reductase QueF, C-terminal domain (COG0780; EC 1.7.1.13): LCHO_RS10555 (WP_012347133.1, 282 aa)
- QueG, Epoxyqueuosine reductase QueG (queuosine biosynthesis) (COG1600; EC 1.17.99.6): LCHO_RS05670 (WP_012346162.1, 361 aa), LCHO_RS18575 (WP_043704478.1, 732 aa)
- Gcd14, tRNA A58 N-methylase Trm61 (COG2519; EC 2.1.1.220): LCHO_RS11945 (WP_012347413.1, 423 aa)
- SelU, tRNA 2-selenouridine synthase SelU, contains rhodanese domain (COG2603; EC 2.5.1.-): LCHO_RS10445 (WP_043704145.1, 352 aa)
- SpoU, tRNA G18 (ribose-2'-O)-methylase SpoU (COG0566; EC 2.1.1.34): LCHO_RS09525 (WP_012346931.1, 244 aa), LCHO_RS14185 (WP_012347854.1, 277 aa)
- TadA, tRNA(Arg) A34 adenosine deaminase TadA (COG0590; EC 3.5.4.33): LCHO_RS05475 (WP_012346125.1, 166 aa), LCHO_RS10210 (WP_012347062.1, 231 aa)
- RluF, tRNA(Tyr)-35 pseudouridylate synthase RluF (COG1187): LCHO_RS14380 (WP_012347892.1, 736 aa), LCHO_RS20840 (WP_012349177.1, 241 aa)
- Tgt, Queuine/archaeosine tRNA-ribosyltransferase (COG0343; EC 2.4.2.29): LCHO_RS07810 (WP_012346595.1, 390 aa)
- TilS, tRNA(Ile)-lysidine synthase TilS/MesJ or tRNA-C32 2-thiocytidine synthase TtcA (COG0037; EC 6.3.4.19;EC 2.8.1.-): LCHO_RS00510 (WP_012345138.1, 326 aa), LCHO_RS08340 (WP_012346701.1, 457 aa)
- Trm4, tRNA-C34 or C48 C5-methylase Trm4/Trm9 (COG0144; EC:2.1.1.229;EC 2.1.1.-): LCHO_RS03715 (WP_012345776.1, 418 aa), LCHO_RS19945 (WP_012349002.1, 453 aa)
- Trm7, tRNA-C32/G34 (ribose-2'-O)-methylase Trm7 (COG0293; EC 2.1.1.205): LCHO_RS14100 (WP_012347837.1, 232 aa)
- TrmA, tRNA/tmRNA/rRNA uracil-C5-methylase, TrmA/RlmC/RlmD family (COG2265; EC 2.1.1.35;EC 2.1.1.189;EC 2.1.1.190): LCHO_RS09610 (WP_012346947.1, 498 aa)
- TrmJ, tRNA-C32,U32 (ribose-2'-O)-methylase TrmJ or a related methyltransferase (COG0565; EC 2.1.1.200): LCHO_RS06085 (WP_012346250.1, 252 aa)
- CmoB, tRNA-U34 carboxymethyltransferase CmoB (COG0500; EC 2.5.1.-): LCHO_RS18720 (WP_012348762.1, 219 aa)
- CmoM, tRNA-U34 5-carboxymethoxyuridine methylase CmoM (COG2227; EC:2.1.1.-): LCHO_RS04770 (WP_012345991.1, 235 aa), LCHO_RS06245 (WP_012346283.1, 212 aa), LCHO_RS21900 (WP_012345521.1, 707 aa)
- TapT, tRNA-U47 aminocarboxypropyltransferase TapT (COG1187; EC:2.5.1.25): LCHO_RS14380 (WP_012347892.1, 736 aa), LCHO_RS20840 (WP_012349177.1, 241 aa)
- TrmL, tRNA(Leu) C34 or U34 (ribose-2'-O)-methylase TrmL, contains SPOUT domain (COG0219; EC 2.1.1.207): LCHO_RS18995 (WP_012348816.1, 156 aa)
- TrmN6, tRNA1(Val) A37 N6-methylase TrmN6 (COG4123; EC 2.1.1.223): LCHO_RS06930 (WP_012346417.1, 223 aa)
- Trm14, tRNA-G6 N2-methylase Trm14 (COG0116; EC 2.1.1.256): LCHO_RS20815 (WP_043706076.1, 435 aa)
- TruA, tRNA-U38,U39,U40 pseudouridine synthase TruA (COG0101; EC 5.4.99.12): LCHO_RS08380 (WP_012346708.1, 262 aa)
- TruB, tRNA-U55 pseudouridine synthase TruB (COG0130; EC 5.4.99.25): LCHO_RS08520 (WP_043705024.1, 316 aa)
Not found in this genome: MiaE (COG4445), Bud32 (COG3642), Pcc1 (COG2892), Trm11 (COG1041), QueD (COG0720), QueE (COG0602), CCA1 (COG1746), Cgi121 (COG1617), Pus10 (COG1258), SEN2 (COG1676), Tan1 (COG1818), Thg1 (COG4021), TiaS (COG1571), TmcA (COG1444), TmcAL (COG1323), Trl1 (COG5324), Trm5 (COG2520), TrmFO (COG1206), Dcm (COG0270), TrmK (COG2384), TrmO (COG1720), TrmR (COG4122), TrmY (COG1901), Trm1 (COG1867), Trm10 (COG2419), TruD (COG0585), Tyw1 (COG0731), Tyw3 (COG1590),  (COG2117)

Pathway or system: tRNA modification.
